L-homocysteine biosynthesis in Carlito syrichta

Class: Amino-acid biosynthesis. Proteins placed by automatic annotation (unreviewed entries).

Sub-pathway: L-homocysteine from S-adenosyl-L-homocysteine
Step 1 of 1: adenosylhomocysteinase (EC 3.13.2.1). Genes: AHCY (A0A1U7U0N4), LOC103276240 (A0A1U7UHV8), AHCYL2 (A0A3Q0EF08)
  S-adenosyl-L-homocysteine + H2O = L-homocysteine + adenosine [RHEA:21708]

Not placed at a step:
Other members. Genes: AHCYL1 (A0A1U7TXX7), AHCYL2 (A0A1U7UWK8)
